One subsystem of EMBL GEMs Pedobacter rhizosphaerae DSM 18610, a genome-scale metabolic model of Pedobacter rhizosphaerae DSM 18610: 5 reactions and 5 genes.
The model file names no subsystems; reactions are grouped by the subsystem or pathway that their identifiers have in BiGG, VMH, KEGG or MetaCyc, so a group may be only a fragment of its pathway.

- L-Glutamine + H2O → L-Glutamate + Ammonium in the periplasm. Glutaminase (EC 6.3.5.5), encoded by WP_090884925.1.
- ATP + L-Glutamate + Ammonium → ADP + L-Glutamine + H+ + Phosphate in the cytosol. Glutamine synthetase (EC 6.3.1.2), encoded by WP_090888781.1.
- 2-Oxoglutarate + L-Glutamine + H+ + NADPH → 2 L-Glutamate + NADP+ in the cytosol. Glutamate synthase (NADPH) (EC 1.4.1.13), encoded by WP_090885202.1 and WP_090885203.1.
- L-Glutamate + H2O + NAD+ → 2-Oxoglutarate + H+ + NADH + Ammonium in the cytosol. Glutamate dehydrogenase  NAD (EC 1.4.1.4), encoded by WP_090889810.1.
- L-Glutamate + H2O + NADP+ ⇌ 2-Oxoglutarate + H+ + NADPH + Ammonium in the cytosol. Glutamate dehydrogenase (NADP) (EC 1.4.1.4), encoded by WP_090889810.1.

Subsystem: Glutamate metabolism